MapMan bin: Cellular respiration > tricarboxylic acid cycle > succinate dehydrogenase complex > components > component SDH5
Species: Citrus clementina
Database: MapMan bin assignment (PLAZA 5.0)
Identifier: 2.3.6.1.5
Parent bin: Cellular respiration > tricarboxylic acid cycle > succinate dehydrogenase complex > components

Genes assigned to this bin (1):
- LOC18042274 (succinate dehydrogenase subunit 5, mitochondrial)
